Organism: Solanum tuberosum
Source: PotatoCyc table of 20230103 (computationally predicted pathway/genome database)

Steps:
1. pyridoxine 5'-phosphate + H2O => pyridoxine + phosphate (EC 3.1.3.74; location: periplasm (sensu Gram-negative Bacteria))
   no enzyme is linked to this step in the database
   follows step 2
2. ATP + pyridoxine => H+ + ADP + pyridoxine 5'-phosphate (EC 2.7.1.35)
   no enzyme is linked to this step in the database
   follows step 3, 4
3. dioxygen + pyridoxine 5'-phosphate => hydrogen peroxide + pyridoxal 5'-phosphate (EC 1.4.3.5)
   enzyme: pyridoxine 5'-phosphate oxidase, encoded by Soltu.DM.03G027700, Soltu.DM.03G027710, Soltu.DM.05G020270
   follows step 4, 5
4. H+ + NADPH + pyridoxal <=> NADP+ + pyridoxine (EC 1.1.1.65)
   enzyme: pyridoxine 4-dehydrogenase, encoded by Soltu.DM.03G021850, Soltu.DM.07G014290
   follows step 5
5. pyridoxal + ATP => pyridoxal 5'-phosphate + H+ + ADP (EC 2.7.1.35)
   enzyme: pyridoxal kinase, encoded by Soltu.DM.02G026650
   follows step 9, 3
6. pyridoxamine 5'-phosphate + H2O => pyridoxamine + phosphate (EC 3.1.3.74)
   no enzyme is linked to this step in the database
   follows step 8, 7
7. ATP + pyridoxamine => H+ + ADP + pyridoxamine 5'-phosphate (EC 2.7.1.35)
   no enzyme is linked to this step in the database
   follows step 8
8. dioxygen + H2O + pyridoxamine 5'-phosphate => ammonium + hydrogen peroxide + pyridoxal 5'-phosphate (EC 1.4.3.5)
   enzyme: pyridoxamine 5'-phosphate oxidase, encoded by Soltu.DM.03G027700, Soltu.DM.03G027710, Soltu.DM.05G020270
   follows step 6
9. pyridoxal 5'-phosphate + H2O => pyridoxal + phosphate (EC 3.1.3.74; location: periplasm (sensu Gram-negative Bacteria), cytosol)
   enzyme: pyridoxal phosphatase, encoded by Soltu.DM.01G025700, Soltu.DM.05G001310, Soltu.DM.06G031610, Soltu.DM.09G002030, Soltu.DM.09G024200, Soltu.DM.12G014510
   follows step 5, 3

Genes (12): Soltu.DM.03G027700, Soltu.DM.03G027710, Soltu.DM.05G020270, Soltu.DM.03G021850, Soltu.DM.07G014290, Soltu.DM.02G026650, Soltu.DM.01G025700, Soltu.DM.05G001310, Soltu.DM.06G031610, Soltu.DM.09G002030, Soltu.DM.09G024200, Soltu.DM.12G014510

The pathway described above is: pyridoxal 5'-phosphate salvage II (plants)

Identifier: PWY-7204
Synonyms: vitamin B6 salvage (plants)
Pathway class: Vitamin B6 Biosynthesis
Evidence in the reference record: computational

Summary (from the reference record of this pathway):
Vitamin B6 is a group term for pyridoxal (PL), pyridoxine (PN), pyridoxamine (PM) and their 5'-phosphorylated derivatives pyridoxal 5'-phosphate (PLP), pyridoxine 5'-phosphate (PNP) and pyridoxamine 5'-phosphate (PMP) which are also referred to as vitamers. Plants, fungi and bacteria possess the biosynthetic capability to produce vitamin B6 via a de novo PLP biosynthesis [PMID 17822383] however auxotrophic organisms such as mammalians require the external uptake of the non-phosphorylated vitamers which are then being converted to PLP in the intracellular vitamin B6 salvage pathway [PMID 15483325]. Pyridoxal 5'-phosphate is considered the active form of vitamin B6 and is involved as essential cofactor in amino acid biosynthetic pathways [PMID 7840669] [PMID 11402193] [PMID 11344332] and a diversity of other enzymatic reactions [PMID 17512961] [PMID 19145213]. In plants, PLP is known as cofactor of various key enzymes which play a role in ethylene biosynthesis [PMID 10557240], chlorophyll and tetrapyrrole synthesis [PMID 12767809], de novo sphingolipid biosynthesis [PMID 11171191] and carbohydrate metabolism [PMID 6778873]. Moreover, vitamers have been shown to have antioxidant properties impeding the formation of reactive oxygen species (ROS) and are considered to be involved in stress response pathways [PMID 10687384] [PMID 17227548] [PMID 19903353] [PMID 19145213]. The vitamin B6 salvage pathway for plants is very similar to the bacterial variant (see pyridoxal 5'-phosphate salvage I). Three enzymes from plants catalyzing main reactions in the salvage pathway have been characterized so far. The non-phophorylated vitamers PL, PN, and PM are phosphorylated to PLP, PNP, and PMP through pyridoxal kinase(s). So far the phosphorylation of pyridoxal to pyridoxal 5'-phosphate has been demonstrated in wheat and Arabidopsis. Although not tested as substrates in these experiments it is expected that the pyridoxal kinase works likewise with pyridoxine and pyridoxamine [PMID 12244454] [PMID 15499907]. The reverse reactions catalyzed by phosphatases have been suggested based on homologues of microbial and animal genes that exist in plant genomes but no enzymes have been reported yet. The formed phosphorylated vitamers, i.e. pyridoxine 5'-phosphate and pyridoxamine 5'-phosphate are converted to pyridoxal 5'-phosphate by the catalytic action of pyridoxine/pyrimidine 5'-phosphate oxidases [PMID 17224143] [PMID 7138019]. In addition, a pyridoxal reductase from Arabidopsis has been purified that catalyzes the NADPH-dependent reduction of pyridoxal to pyridoxine [PMID 21533842]. Hence, it appears that plants, with the vitamin B6 salvage pathway, maintain pools of the various vitamers and possess the ability to generate and recycle non-phosphorylated and phosphorylated forms which upon demand generate the active vitamin B6 pyridoxal 5'-phosphate.
